Organism: Oryza alta
Source: MapMan bin assignment (PLAZA 5.0)

Genes assigned to this bin (6):
GWHGAZTO034809, GWHGAZTO036881, GWHGAZTO042380, GWHGAZTO083698, GWHGAZTO085767, GWHGAZTO090045

MapMan bin: Secondary metabolism > terpenoids > methylerythritol phosphate (MEP) pathway > 1-deoxy-D-xylulose 5-phosphate synthase (DXS)
Identifier: 9.1.2.2
Parent bin: Secondary metabolism > terpenoids > methylerythritol phosphate (MEP) pathway
